Fatty acid beta-oxidation in Regulus satrapa

Class: Lipid metabolism. Proteins placed by automatic annotation (unreviewed entries).

Member: carnitine O-palmitoyltransferase (EC 2.3.1.21); carnitine O-octanoyltransferase (EC 2.3.1.137). Genes: Cpt2 (REGSAT_R08705, A0A7K4Y182)
  (R)-carnitine + hexadecanoyl-CoA = O-hexadecanoyl-(R)-carnitine + CoA [RHEA:12661]
  octanoyl-CoA + (R)-carnitine = O-octanoyl-(R)-carnitine + CoA [RHEA:17177]
  4,8-dimethylnonanoyl-CoA + (R)-carnitine = O-4,8-dimethylnonanoyl-(R)-carnitine + CoA [RHEA:44860]
  tetradecanoyl-CoA + (R)-carnitine = O-tetradecanoyl-(R)-carnitine + CoA [RHEA:44832]
  eicosanoyl-CoA + (R)-carnitine = O-eicosanoyl-(R)-carnitine + CoA [RHEA:44844]
  (9Z)-tetradecenoyl-CoA + (R)-carnitine = O-(9Z)-tetradecenoyl-(R)-carnitine + CoA [RHEA:44848]
  decanoyl-CoA + (R)-carnitine = O-decanoyl-(R)-carnitine + CoA [RHEA:44828]
  (R)-carnitine + octadecanoyl-CoA = O-octadecanoyl-(R)-carnitine + CoA [RHEA:44840]
  (R)-carnitine + (9Z)-octadecenoyl-CoA = O-(9Z)-octadecenoyl-(R)-carnitine + CoA [RHEA:44856]
  dodecanoyl-CoA + (R)-carnitine = O-dodecanoyl-R-carnitine + CoA [RHEA:40279]
  (5Z)-tetradecenoyl-CoA + (R)-carnitine = O-(5Z)-tetradecenoyl-(R)-carnitine + CoA [RHEA:44852]
Member: enoyl-CoA hydratase (EC 4.2.1.17); long-chain-3-hydroxyacyl-CoA dehydrogenase (EC 1.1.1.211). Genes: Hadha (REGSAT_R05530, A0A7K4XSQ6)
  a (3S)-3-hydroxyacyl-CoA = a (2E)-enoyl-CoA + H2O [RHEA:16105]
  a 4-saturated-(3S)-3-hydroxyacyl-CoA = a (3E)-enoyl-CoA + H2O [RHEA:20724]
  (3S)-hydroxyhexadecanoyl-CoA + NAD(+) = 3-oxohexadecanoyl-CoA + NADH + H(+) [RHEA:31159]
  (3S)-hydroxydecanoyl-CoA + NAD(+) = 3-oxodecanoyl-CoA + NADH + H(+) [RHEA:31187]
  (3S)-hydroxyoctanoyl-CoA + NAD(+) = 3-oxooctanoyl-CoA + NADH + H(+) [RHEA:31195]
  (3S)-hydroxyhexadecanoyl-CoA = (2E)-hexadecenoyl-CoA + H2O [RHEA:31163]
  (3S)-3-hydroxydodecanoyl-CoA + NAD(+) = 3-oxododecanoyl-CoA + NADH + H(+) [RHEA:31179]
  (3S)-hydroxytetradecanoyl-CoA + NAD(+) = 3-oxotetradecanoyl-CoA + NADH + H(+) [RHEA:31167]
  (3S)-3-hydroxydodecanoyl-CoA = (2E)-dodecenoyl-CoA + H2O [RHEA:31075]
  (3S)-hydroxyoctanoyl-CoA = (2E)-octenoyl-CoA + H2O [RHEA:31199]
  1'-[1,2-di-(9Z,12Z-octadecadienoyl)-sn-glycero-3-phospho]-3'-[1-(9Z,12Z-octadecadienoyl)-sn-glycero-3-phospho]-glycerol + (9Z,12Z)-octadecadienoyl-CoA = 1',3'-bis-[1,2-di-(9Z,12Z-octadecadienoyl)-sn-glycero-3-phospho]-glycerol + CoA [RHEA:43672]
  1'-[1,2-di-(9Z,12Z-octadecadienoyl)-sn-glycero-3-phospho]-3'-[1-(9Z,12Z-octadecadienoyl)-sn-glycero-3-phospho]-glycerol + hexadecanoyl-CoA = 1'-[1,2-di-(9Z,12Z-octadecadienoyl)-sn-glycero-3-phospho]-3'-[1-(9Z,12Z-octadecadienoyl)-2-hexadecanoyl-sn-glycero-3-phospho]-glycerol + CoA [RHEA:43680]
  a long-chain (3S)-3-hydroxy fatty acyl-CoA + NAD(+) = a long-chain 3-oxo-fatty acyl-CoA + NADH + H(+) [RHEA:52656]
  1'-[1,2-di-(9Z,12Z-octadecadienoyl)-sn-glycero-3-phospho]-3'-[1-(9Z,12Z-octadecadienoyl)-sn-glycero-3-phospho]-glycerol + (9Z)-octadecenoyl-CoA = 1'-[1,2-di-(9Z,12Z-octadecadienoyl)-sn-glycero-3-phospho]-3'-[1-(9Z,12Z-octadecadienoyl)-2-(9Z-octadecenoyl)-sn-glycero-3-phospho]-glycerol + CoA [RHEA:43676]
Member: carnitine O-octanoyltransferase (EC 2.3.1.137). Genes: Crot (REGSAT_R01138, A0A7K4Y2S8)
  octanoyl-CoA + (R)-carnitine = O-octanoyl-(R)-carnitine + CoA [RHEA:17177]
  4,8-dimethylnonanoyl-CoA + (R)-carnitine = O-4,8-dimethylnonanoyl-(R)-carnitine + CoA [RHEA:44860]
